Organism: Phyllostachys edulis
Source: MapMan bin assignment (PLAZA 5.0)

Genes assigned to this bin (66):
PH02Gene07466, PH02Gene41928, PH02Gene23869, PH02Gene17262, PH02Gene47218, PH02Gene28884, PH02Gene13483, PH02Gene48189, PH02Gene17350, PH02Gene29420, PH02Gene28543, PH02Gene14456, PH02Gene00297, PH02Gene45899, PH02Gene18361, PH02Gene44386, PH02Gene09445, PH02Gene02085, PH02Gene40571, PH02Gene41608, PH02Gene16170, PH02Gene00175, PH02Gene35684, PH02Gene09430, PH02Gene29814,
PH02Gene13952, PH02Gene00748, PH02Gene34480, PH02Gene06835, PH02Gene01975, PH02Gene34454, PH02Gene49337, PH02Gene32553, PH02Gene16911, PH02Gene03640, PH02Gene01555, PH02Gene25644, PH02Gene31236, PH02Gene48875, PH02Gene24271, PH02Gene28453, PH02Gene26259, PH02Gene12485, PH02Gene13609, PH02Gene25882, PH02Gene06182, PH02Gene43763, PH02Gene38948, PH02Gene03542, PH02Gene45276,
PH02Gene05269, PH02Gene20826, PH02Gene13591, PH02Gene10356, PH02Gene26374, PH02Gene21234, PH02Gene15726, PH02Gene19230, PH02Gene15698, PH02Gene49137, PH02Gene34901, PH02Gene39692, PH02Gene26332, PH02Gene14864, PH02Gene48168, PH02Gene26673

MapMan bin: Protein homeostasis > ubiquitin-proteasome system > ubiquitin-fold protein conjugation > ubiquitin conjugation (ubiquitylation) > ubiquitin-ligase E3 activities > RING-domain E3 ligase activities > RING-HC-class E3 ligase
Identifier: 19.2.2.1.4.3.2
Parent bin: Protein homeostasis > ubiquitin-proteasome system > ubiquitin-fold protein conjugation > ubiquitin conjugation (ubiquitylation) > ubiquitin-ligase E3 activities > RING-domain E3 ligase activities
